Organism: Salvia bowleyana
Source: MapMan bin assignment (PLAZA 5.0)

Genes assigned to this bin (6):
SalBow1G6321, SalBow1G7619, SalBow3G3569, SalBow3G4276, SalBow6G3536, SalBow6G4436

MapMan bin: Lipid metabolism > lipid droplet-associated activities > lipid droplet structural protein (OLEOSIN/OLO)
Identifier: 5.9.2
Parent bin: Lipid metabolism > lipid droplet-associated activities
